One subsystem of AGORA2 Murdochiella vaginalis DSM 102237, a genome-scale metabolic model of Murdochiella vaginalis DSM 102237, version 2.01: 36 reactions and 15 genes.
Reactions are grouped by the subsystem they have in other AGORA2 strains.

reaction | equation | compartment | EC | gene rule | PMID
N-Acetyl-D-glucosamine(anhydrous)N-Acetylmuramyl-tripeptide amidase | N-Acetyl-D-glucosamine(anhydrous)N-Acetylmuramyl-tripeptide + Water -> L-alanine-D-glutamate-meso-2,6-diaminoheptanedioate + N-Acetyl-D-glucosamine(anhydrous)N-Acetylmuramic acid | cytoplasm | - | BN8034_RS07905 | -
N-Acetyl-D-glucosamine(anhydrous)N-Acetylmuramyl-tetrapeptide amidase | N-Acetyl-D-glucosamine(anhydrous)N-Acetylmuramyl-tetrapeptide + Water -> L-alanine-D-glutamate-meso-2,6-diaminoheptanedioate-D-alanine + N-Acetyl-D-glucosamine(anhydrous)N-Acetylmuramic acid | cytoplasm | - | BN8034_RS07905 | -
anhydrous-N-Acetylmuramyl-tripeptide amidase | 1,6-anhydrous-N-Acetylmuramyl-tripeptide + Water -> L-alanine-D-glutamate-meso-2,6-diaminoheptanedioate + 1,6-anhydrous-N-Acetylmuramate | cytoplasm | - | BN8034_RS07905 | -
anhydrous-N-Acetylmuramyl-tetrapeptide amidase | 1,6-anhydrous-N-Acetylmuramyl-tetrapeptide + Water -> L-alanine-D-glutamate-meso-2,6-diaminoheptanedioate-D-alanine + 1,6-anhydrous-N-Acetylmuramate | cytoplasm | - | BN8034_RS07905 | -
CDP-glycerol polyglycerophosphate glycerophosphotransferase | N-Acetyl-beta-D-mannosaminyl-1,4-N-acetyl-D- glucosaminyldiphosphoundecaprenol + 45 CDPglycerol <-> 45 CMP + 45 proton + Prenol-45n teichoic acid | cytoplasm | - | - | -
D-alanine-polyphosphoribitol ligase | 45 D-alanine + 45 ATP + Prenol-45n teichoic acid -> 45 AMP + 45 Water + 45 Diphosphate + Prenol-45n teichoic acid-alanine substituted | cytoplasm | - | - | -
Teichoic acid D-alanine substituted export | Peptidoglycan polymer (n-1 subunits) + Prenol-45n teichoic acid-alanine substituted <-> glycerol teichoic acid (n=45), linked, D-ala substituted + Undecaprenyl phosphate | cytoplasm | - | BN8034_RS06635 | -
UDP-N-acetylglucosamine:undecaprenylphosphate N-acetylglucosamine -1-phosphate transferase | UDP-N-acetyl-alpha-D-glucosamine(2-) + Undecaprenyl phosphate -> UMP + Undecaprenyl diphospho N-acetyl-glucosamine | cytoplasm | 2.7.8.33 | - | -
Minor teichoic acid synthesis (n=30) | Water + 30 UDP-N-acetyl-D-galactosamine(2-) + 30 UDPglucose <-> minor teichoic acid (acetylgalactosamine glucose phosphate, n=30) + 30 UDP + 30 UMP | cytoplasm | - | - | -
phospho-N-acetylmuramoyl-pentapeptide-transferase (gamma-glutamate) | UDP-N-acetylmuramoyl-L-alanyl-gamma-D-glutamyl-L-lysyl-D-alanyl-D-alanine + Undecaprenyl phosphate -> Undecaprenyl-diphospho-N-acetylmuramoyl-L-alanyl-gamma-D-glutamyl-L-lysyl-D-alanyl-D-alanine + UMP | cytoplasm | 2.7.8.13 | BN8034_RS05645 | -
UDP-N-acetylglucosamine-N-acetylmuramyl-(pentapeptide)pyrophosphoryl-undecaprenol N-acetylglucosamine transferase | Undecaprenyl-diphospho-N-acetylmuramoyl-L-alanyl-gamma-D-glutamyl-L-lysyl-D-alanyl-D-alanine + UDP-N-acetyl-alpha-D-glucosamine(2-) -> proton + Undecaprenyl-diphospho-N-acetylmuramoyl-(N-acetylglucosamine)-L-alanyl-gamma-D-glutamyl-L-lysyl-D-alanyl-D-alanine + UDP | cytoplasm | 2.4.1.227 | BN8034_RS06980 | -
phospho-N-acetylmuramoyl-pentapeptide-transferase (meso-2,6-diaminopimelate) | Undecaprenyl phosphate + UDP-N-acetylmuramoyl-L-alanyl-D-glutamyl-meso-2,6-diaminopimeloyl-D-alanyl-D-alanine -> Undecaprenyl-diphospho-N-acetylmuramoyl-L-alanyl-D-glutamyl-meso-2,6-diaminopimeloyl-D-alanyl-D-alanine + UMP | cytoplasm | 2.7.8.13 | BN8034_RS05645 | -
UDP-N-acetylglucosamine-N-acetylmuramyl-(pentapeptide)pyrophosphoryl-undecaprenol N-acetylglucosamine transferase | UDP-N-acetyl-alpha-D-glucosamine(2-) + Undecaprenyl-diphospho-N-acetylmuramoyl-L-alanyl-D-glutamyl-meso-2,6-diaminopimeloyl-D-alanyl-D-alanine -> proton + Undecaprenyl-diphospho-N-acetylmuramoyl-(N-acetylglucosamine)-L-ala-D-glu-meso-2,6-diaminopimeloyl-D-ala-D-ala + UDP | cytoplasm | 2.4.1.227 | BN8034_RS06980 | -
Peptidoglycan subunit synthesis | Peptidoglycan polymer (n-1 subunits) + proton + Undecaprenyl-diphospho-N-acetylmuramoyl-(N-acetylglucosamine)-L-ala-D-glu-meso-2,6-diaminopimeloyl-D-ala-D-ala -> Peptidoglycan polymer (n subunits) + Carbon dioxide + Undecaprenyl diphosphate | cytoplasm | - | BN8034_RS05695 | -
undecaprenyl-diphosphatase | Water + Undecaprenyl diphosphate -> proton + hydrogenphosphate + Undecaprenyl phosphate | cytoplasm | 3.6.1.27 | BN8034_RS00800 | -
Teichoic acid glucose substituted export | Peptidoglycan polymer (n-1 subunits) + Prenol-45n teichoic acid-glucose substituted <-> glycerol teichoic acid (n=45), linked, glucose substituted + Undecaprenyl phosphate | cytoplasm | - | BN8034_RS06635 | -
Teichoic acid unsubstituted export | Peptidoglycan polymer (n-1 subunits) + Prenol-45n teichoic acid <-> glycerol teichoic acid (n=45), linked, unsubstituted + Undecaprenyl phosphate | cytoplasm | - | BN8034_RS06635 | -
Polyglycerol-phosphate alpha-glucosyltransferase | Prenol-45n teichoic acid + 45 UDPglucose <-> 45 proton + Prenol-45n teichoic acid-glucose substituted + 45 UDP | cytoplasm | - | - | -
glucosamine-1-phosphate N-acetyltransferase | Acetyl-CoA + D-Glucosamine 1-phosphate -> N-Acetyl-D-glucosamine 1-phosphate + Coenzyme A + proton | cytoplasm | 2.3.1.157 | BN8034_RS04540 and BN8034_RS04540 | -
murein D,D-carboxypeptidase (murein5px4p) (periplasm) | Water + two disacharide linked murein units, pentapeptide crosslinked tetrapeptide (A2pm->D-ala) (middle of chain) <-> D-alanine + two disacharide linked murein units, tetrapeptide corsslinked tetrapeptide (A2pm->D-ala) (middle of chain) | cytoplasm | - | BN8034_RS03375 or BN8034_RS02675 | -
murein D,D-carboxypeptidase (murein5p4p) (periplasm) | Water + two linked disacharide pentapeptide and tetrapeptide murein units (uncrosslinked, middle of chain) <-> D-alanine + two linked disacharide tetrapeptide murein units (uncrosslinked, middle of chain) | cytoplasm | - | BN8034_RS03375 or BN8034_RS02675 | -
Stearoyl-lipoteichoic acid synthesis n=24 unlinked D-alanine substituted | 24 D-alanine + 24 ATP + Stearoyllipoteichoic acid (n=24), linked, unsubstituted -> 24 AMP + 24 Water + 24 Diphosphate + Stearoyllipoteichoic acid (n=24), linked, D-alanine substituted | cytoplasm | - | - | -
murein D,D-endopeptidase (murein4px4p) (periplasm) | Water + two disacharide linked murein units, tetrapeptide corsslinked tetrapeptide (A2pm->D-ala) (middle of chain) <-> two linked disacharide tetrapeptide murein units (uncrosslinked, middle of chain) | cytoplasm | - | BN8034_RS02675 or BN8034_RS03375 | -
murein D,D-endopeptidase (murein4px4px4p) (periplasm) | Water + three disacharide linked murein units (tetrapeptide crosslinked tetrapeptide (A2pm->D-ala) & tetrapeptide corsslinked tetrapepti... <Preview truncated at 128 characters> <-> three disacharide linked murein units (tetrapeptide crosslinked tetrapeptide (A2pm->D-ala), one uncrosslinked tetrapaptide) (mid... <Preview truncated at 128 characters> | cytoplasm | - | BN8034_RS02675 or BN8034_RS03375 | -
phosphoglucosamine mutase | D-Glucosamine 1-phosphate <-> D-Glucosamine 6-phosphate | cytoplasm | 5.4.2.10 | BN8034_RS00335 | -
Stearoyl-UDP-glucosyltransferase monoglucosyl | 1,2-Diacyl-sn-glycerol (dioctadecanoyl, n-C18:0) + UDPglucose -> proton + Monoglucosyl-1,2 distearoylglycerol + UDP | cytoplasm | - | - | -
Stearoyl-UDP-glucosyltransferase diglucosyl | Monoglucosyl-1,2 distearoylglycerol + UDPglucose -> Diglucosyl-1,2 distearoylglycerol + proton + UDP | cytoplasm | - | - | -
stearoyl-lipoteichoic acid synthesis (n=24), linked, unsubstituted | 24 CDPglycerol + Diglucosyl-1,2 distearoylglycerol <-> 24 CMP + 24 proton + Stearoyllipoteichoic acid (n=24), linked, unsubstituted | cytoplasm | 2.7.8.12 | - | -
Stearoyl-lipoteichoic acsd synthesis n=24 linked glucose substituted | Stearoyllipoteichoic acid (n=24), linked, unsubstituted + 24 UDPglucose <-> 24 proton + Stearoyllipoteichoic acid (n=24), linked, glucose substituted + 24 UDP | cytoplasm | - | - | -
stearoyl-lipoteichoic acid synthesis (n=24), linked, N-acetylglucosamine substituted | Stearoyllipoteichoic acid (n=24), linked, unsubstituted + 24 UDP-N-acetyl-alpha-D-glucosamine(2-) <-> 24 proton + Stearoyllipoteichoic acid (n=24), linked, N-acetyl-D-glucosamine + 24 UDP | cytoplasm | 2.7.8.- | - | -
UDP-N-acetylmuramoyl-L-alanyl-D-glutamyl-L-lysine:alanyl-D-alanine | D-Alanyl-D-alanine + ATP + UDP-N-acetylmuramoyl-L-alanyl-gamma-D-glutamyl-L-lysine <-> ADP + proton + hydrogenphosphate + UDP-N-acetylmuramoyl-L-alanyl-gamma-D-glutamyl-L-lysyl-D-alanyl-D-alanine | cytoplasm | - | BN8034_RS06955 | -
UDP-N-acetylenolpyruvoylglucosamine reductase | proton + Nicotinamide adenine dinucleotide phosphate - reduced + UDP-N-acetyl-3-O-(1-carboxyvinyl)-D-glucosamine -> Nicotinamide adenine dinucleotide phosphate + UDP-N-acetylmuramate | cytoplasm | 1.1.1.158 | BN8034_RS00035 | -
UDP-N-acetylmuramoyl-L-alanine synthetase | L-alanine + ATP + UDP-N-acetylmuramate -> ADP + proton + hydrogenphosphate + UDP-N-acetylmuramoyl-L-alanine | cytoplasm | 6.3.2.8 | BN8034_RS04535 | -
UDP-N-acetylmuramoyl-L-alanyl-D-glutamate synthetase | ATP + D-Glutamate + UDP-N-acetylmuramoyl-L-alanine -> ADP + proton + hydrogenphosphate + UDP-N-acetylmuramoyl-L-alanyl-D-glutamate | cytoplasm | 6.3.2.9 | BN8034_RS05640 | -
UDP-N-acetylmuramoyl-L-alanyl-D-glutamyl-meso-2,6-diaminopimelate synthetase | meso-2,6-Diaminoheptanedioate + ATP + UDP-N-acetylmuramoyl-L-alanyl-D-glutamate -> ADP + proton + hydrogenphosphate + UDP-N-acetylmuramoyl-L-alanyl-D-gamma-glutamyl-meso-2,6-diaminopimelate | cytoplasm | 6.3.2.13 | BN8034_RS05460 | -
UDP-N-acetylmuramoyl-L-alanyl-D-glutamyl-meso-2,6-diaminopimeloyl-D-alanyl-D-alanine synthetase | D-Alanyl-D-alanine + ATP + UDP-N-acetylmuramoyl-L-alanyl-D-gamma-glutamyl-meso-2,6-diaminopimelate -> ADP + proton + hydrogenphosphate + UDP-N-acetylmuramoyl-L-alanyl-D-glutamyl-meso-2,6-diaminopimeloyl-D-alanyl-D-alanine | cytoplasm | 6.3.2.15 | BN8034_RS06955 | -

Subsystem: Cell wall biosynthesis